Organism: Helianthus annuus
Source: MapMan bin assignment (PLAZA 5.0)

Genes assigned to this bin (1):
- HanXRQChr03g0061061

MapMan bin: Protein modification > phosphorylation > protein kinase (VPS15)
Identifier: 18.4.18
Parent bin: Protein modification > phosphorylation
